Organism: Mus musculus (translated from human by orthology)
Evidence: text mining, prediction, high-throughput screens or automatic expansion of pathway diagrams; not curated as such by hand

Text-mined or predicted regulation:
- Transcription factors without a cited paper, each regulates transcription of [this gene product]: Arid3a, Atf1, Creb3, E2f5, Srf [ReMap, DoRothEA confidence D]; Cebpa, Ctcf, Egr1, Ets1, Fos, Hnf4a, Mitf, Sox2, Spi1, Stat1, Tfap2c, Znf263 [PAZAR, DoRothEA confidence D]; Gata2 [HOCOMOCO, PAZAR, DoRothEA confidence C]; Lyl1 [ARACNe-GTEx, ReMap, DoRothEA confidence C]

Target: Dus2
Identifier: Q9D7B1
Protein name: tRNA-dihydrouridine(20) synthase [NAD(P)+]-like